Organism: Acer yangbiense. Proteins placed by automatic annotation (unreviewed entries).

Other members. Genes: EZV62_021042 (A0A5C7H4D8), EZV62_021770 (A0A5C7H6M0), EZV62_022324 (A0A5C7H9I6), EZV62_022325 (A0A5C7HAB6), EZV62_009193 (A0A5C7IFV0)

Pathway: sucrose metabolism (glycan biosynthesis) in Acer yangbiense.
